DTTP biosynthesis in Modestobacter roseus

Class: Pyrimidine metabolism. Proteins placed by automatic annotation (unreviewed entries).

Member: thymidylate synthase (EC 2.1.1.45). Genes: thyA (JD78_02347, A0A562ISW3)
  dUMP + (6R)-5,10-methylene-5,6,7,8-tetrahydrofolate = 7,8-dihydrofolate + dTMP [RHEA:12104]
Member: thymidylate synthase (FAD) (EC 2.1.1.148). Genes: thyX (JD78_02348, A0A562ITE0)
  dUMP + (6R)-5,10-methylene-5,6,7,8-tetrahydrofolate + NADPH + H(+) = dTMP + (6S)-5,6,7,8-tetrahydrofolate + NADP(+) [RHEA:29043]
